Pentose and glucuronate interconversions - Xenorhabdus doucetiae
KEGG pathway xdo00040
Organism: Xenorhabdus doucetiae (Prokaryotes > Bacteria > Enterobacteria > Xenorhabdus)
Derived from the reference map by orthology, which does not show that the pathway is active here.
Class: Metabolism > Carbohydrate metabolism

## Reactions
- UDP-glucose <=> UDP-glucuronate. UDP-glucose + H2O + 2 NAD+ <=> UDP-glucuronate + 2 NADH + 2 H+ (R00286, EC 1.1.1.22). Catalysed by UDPglucose 6-dehydrogenase: udg (XDD1_2240).
- Xylitol <=> D-Xylulose. Xylitol + NAD+ <=> D-Xylulose + NADH + H+ (R01896, EC 1.1.1.14). Catalysed by L-iditol 2-dehydrogenase: XDD1_3627.
- D-Glucose 1-phosphate => UDP-glucose. UTP + D-Glucose 1-phosphate <=> Diphosphate + UDP-glucose (R00289, EC 2.7.7.9). Catalysed by UTP--glucose-1-phosphate uridylyltransferase: galU (XDD1_2241).
- D-Ribulose 5-phosphate <=> D-Xylulose 5-phosphate (R01529, EC 5.1.3.1). Catalysed by ribulose-phosphate 3-epimerase: rpe (XDD1_0067).
- D-Ribulose 1-phosphate <=> Glycerone phosphate + Glycolaldehyde (R12696, EC 4.1.2.17). Catalysed by L-fuculose-phosphate aldolase: fucA (XDD1_2696).
